Organism: Drosophila melanogaster

Inferred computationally, by protein orthology, from the curated human pathway; names of forms and residue numbers follow that pathway's proteins.

Steps, following the curated links (steps without a link are placed after those that make their inputs):

(1) CYP19A1 hydroxylates TEST to EST17b
Equation: NADPH + O2 + TEST + H+ -> HCOOH + NADP+ + H2O + EST17b
Takes place in: cytosol
Catalysed by: Homologues of CYP19A1 [endoplasmic reticulum membrane], steroid hydroxylase activity
Where:
  TEST = testosterone
  HCOOH = formate
  EST17b = 17beta-estradiol
  Homologues of CYP19A1 = any of CYP19A1 (Cyp4d14), CYP19A1 (Cyp4ae1), CYP19A1 (Cyp4d1), CYP19A1 (Cyp4d2), CYP19A1 (Cyp4e2), CYP19A1 (Cyp4g1), CYP19A1 (Cyp4ad1), CYP19A1 (Cyp4e1), CYP19A1 (Cyp4p2), CYP19A1 (Cyp4p1), CYP19A1 (Cyp4p3), CYP19A1 (Cyp4aa1), CYP19A1 (Cyp4c3), CYP19A1 (sad), CYP19A1 (Cyp4e3), CYP19A1 (Cyp4d21), CYP19A1 (Cyp4ac3), CYP19A1 (Cyp4ac2), CYP19A1 (Cyp4ac1), CYP19A1 (Cyp316a1), CYP19A1 (Cyp4d8), CYP19A1 (Cyp312a1), CYP19A1 (Cyp4s3), CYP19A1 (Cyp4g15), CYP19A1 (Cyp4d20)
References, PMID: 8076586, 2171939
Follows, from another pathway: HSD17B3-like proteins reducde ANDST to TEST
Leads to: step 4, step 2

(2) HSD17B2 oxidises estradiol (EST17b) to estrone (E1)
Equation: NADP+ + EST17b -> NADPH + E1 + H+
Takes place in: cytosol
Catalysed by: Dmel\CG8888(1-387) [endoplasmic reticulum membrane], estradiol 17-beta-dehydrogenase [NAD(P)+] activity (EC 1.1.1.62)
Where:
  E1 = estrone
References, PMID: 8099587, 9783542, 26230928

(3) AKR1B15 reduces EST17b to E1
Equation: EST17b + NADP+ -> NADPH + H+ + E1
Takes place in: mitochondrial matrix
Catalysed by: Homologues of AKR1B15, estradiol 17-beta-dehydrogenase [NAD(P)+] activity (EC 1.1.1.62)
Where:
  Homologues of AKR1B15 = any of AKR1B15 (Akr1B), AKR1B15 (CG2767), AKR1B15 (CG6083)
References, PMID: 25577493

(4) HSD17B11 dehydrogenates EST17b to E1
Equation: NADP+ + EST17b -> NADPH + E1 + H+
Takes place in: cytosol
Catalysed by: Homologues of HSD17B11, estradiol 17-beta-dehydrogenase [NAD(P)+] activity (EC 1.1.1.62)
Where:
  Homologues of HSD17B11 = any of Dmel\CG17121, Dmel\CG13833, Dmel\CG9265, firl(20-300), Dmel\CG15629, Ldsdh1(20-300)
References, PMID: 12697717

(5) CYP19A1 hydroxylates ANDST to E1
Equation: 3 NADPH + ANDST + 3 O2 + 4 H+ -> HCOOH + 3 NADP+ + 4 H2O + E1 + 4 H+
Takes place in: cytosol
Catalysed by: Homologues of CYP19A1 [endoplasmic reticulum membrane], steroid hydroxylase activity
Where:
  ANDST = androst-4-ene-3,17-dione
References, PMID: 8076586, 2171939
Follows, from another pathway: DHA isomerizes to 4-Androstene3,17-dione

(6) CYP19A1 binds Aromatase inhibitors
Equation: Homologues of CYP19A1 [endoplasmic reticulum membrane] + Aromatase inhibitors [cytosol] -> CYP19A1:Aromatase inhibitors [endoplasmic reticulum membrane]
Where:
  Aromatase inhibitors = any of letrozole, anastrozole, exemestane, aminoglutethimide, testolactone, fadrozole
  letrozole = letrozole [Guide to Pharmacology:5209]
  anastrozole = anastrozole [Guide to Pharmacology:5137]
  exemestane = exemestane [Guide to Pharmacology:7073]
  aminoglutethimide = aminoglutethimide [Guide to Pharmacology:7054]
  testolactone = testolactone [Guide to Pharmacology:7303]
  fadrozole = fadrozole [Guide to Pharmacology:8311]
  CYP19A1:Aromatase inhibitors = complex of Homologues of CYP19A1, Aromatase inhibitors
References, PMID: 1825337, 21335088, 2149502, 12404296, 7336466, 16332571, 11895893

Members (35): Akr1B, CG13833, CG15629, CG17121, CG2767, CG6083, CG8888, CG9265, Cyp312a1, Cyp316a1, Cyp4aa1, Cyp4ac1, Cyp4ac2, Cyp4ac3, Cyp4ad1, Cyp4ae1, Cyp4c3, Cyp4d1, Cyp4d14, Cyp4d2, Cyp4d20, Cyp4d21, Cyp4d8, Cyp4e1, Cyp4e2, Cyp4e3, Cyp4g1, Cyp4g15, Cyp4p1, Cyp4p2, Cyp4p3, Cyp4s3, Ldsdh1, firl, sad

Name of the pathway: Estrogen biosynthesis
Reactome R-DME-193144; GO: estrogen biosynthetic process (GO:0006703)

Parent pathway: Metabolism of steroid hormones

References, PMID: 15583024